One subsystem of AGORA2 Kandleria vitulina DSM 20405, a genome-scale metabolic model of Kandleria vitulina DSM 20405, version 2.01: 6 reactions and 4 genes.
Reactions are grouped by the subsystem they have in other AGORA2 strains.

reaction | equation | compartment | EC | gene rule | PMID
Lysine biosynthesis AAA pathway 2/AcetylCoA to Lysine | N2-Acetyl-L-aminoadipyl-delta-phosphate + NADPH -> N2-Acetyl-L-aminoadipate semialdehyde + NADP+ + phosphate | cytoplasm | - | g.241318.CDS.995 | -
N-acetyl-L,L-diaminopimelate deacetylase | H2O + N6-Acetyl-LL-2,6-diaminoheptanedioate <-> LL-2,6-Diaminoheptanedioate + Acetate | cytoplasm | 3.5.1.47 | g.241318.CDS.1083 | -
diaminopimelate epimerase | LL-2,6-Diaminoheptanedioate <-> meso-2,6-Diaminoheptanedioate | cytoplasm | 5.1.1.7 | g.241318.CDS.1854 | -
diaminopimelate decarboxylase | meso-2,6-Diaminoheptanedioate + H+ -> CO2 + L-lysine | cytoplasm | 4.1.1.20 | g.241318.CDS.1128 | -
Dihydrodipicolinate reductase (NADPH), reversible | 2,3-Dihydrodipicolinate + H+ + NADPH <-> NADP+ + 2,3,4,5-Tetrahydrodipicolinate | cytoplasm | 1.3.1.26 | - | -
L-2-Amino-6-oxopimelate conversion to 2,3,4,5-Tetrahydrodipicolinate (spontaneous) | L-2-Amino-6-oxopimelate -> H2O + H+ + 2,3,4,5-Tetrahydrodipicolinate | cytoplasm | - | - | -

Genes: g.241318.CDS.995, g.241318.CDS.1083, g.241318.CDS.1128, g.241318.CDS.1854

Subsystem: Lysine metabolism